Lipoprotein biosynthesis (diacylglyceryl transfer) in Actinoplanes regularis

Class: Protein modification. Proteins placed by automatic annotation (unreviewed entries).

Member: phosphatidylglycerol--prolipoprotein diacylglyceryl transferase (EC 2.5.1.145). Genes: lgt (SAMN06264365_102459, A0A238WF42)
  L-cysteinyl-[prolipoprotein] + a 1,2-diacyl-sn-glycero-3-phospho-(1'-sn-glycerol) = an S-1,2-diacyl-sn-glyceryl-L-cysteinyl-[prolipoprotein] + sn-glycerol 1-phosphate + H(+) [RHEA:56712]
